Hormone signaling - Perca fluviatilis (European perch)
KEGG pathway pflt04081
Organism: Perca fluviatilis (European perch) (Eukaryotes > Animals > Fishes > other Teleostei)
Projected from a reference pathway through KEGG orthologs, so not all of it need apply to this organism.
Only part of this genome's gene assignments is listed here.
Class: Environmental Information Processing > Signaling molecules and interaction

## Interactions and regulation (reference wiring, genes placed by orthology)
  Key: -> activation, -| inhibition, => induced expression, =| repressed expression, --- binding, -+- dissociation, ..> indirect effect, -/- lost interaction, ... state change.
  trhra group (trhra, trhr2, trhrb, 120558426 [TRHR]) -> gnb1b group (gnb1b, gnb1a, gnb5b, gnb5a, gng3, gng7, gng10, gng12a, 120560417 [GNAQ], 120548083 [GNG4], 120565360 [GNG5], 120567833 [GNG5], si:dkey-204f11.64, 120575143 [GNG12], 120547992 [GNG13])
  Urodilatin -> 120563179 [NPR1]
  120563179 [NPR1] -> 3',5'-Cyclic GMP
  3',5'-Cyclic GMP -> prkg3 group (prkg3, prkg2, 120548216 [PRKG1], 120547505 [PRKG2])
  sst1.1 -> sstr2a/120574465 [SSTR2]
  sstr2a/120574465 [SSTR2] -> gnai1 group (gnai1, gnai2b, gnai3, gnb1b, gnb1a, gnb5b, gnb5a, gng3, gng7, gng10, gng12a, 120557960 [GNAI], 120564328 [GNAI], 120548083 [GNG4], 120565360 [GNG5], 120567833 [GNG5], si:dkey-204f11.64, 120575143 [GNG12], 120547992 [GNG13])
  gnai1 group -| adcy2a group (adcy2a, adcy2b, adcy3a, adcy5, adcy7, adcy8, adcy9a, 120546775 [ADCY3], si:dkey-206f10.1, 120574398 [ADCY9])
  adcy2a group -> 3',5'-Cyclic AMP
  3',5'-Cyclic AMP -> prkacba group (prkacba, prkacbb, prkacaa, 120555862 [PKA])
  crhb -> crhr2
  crhr2 -> gnb1b group; gnai1 group; gnas group (gnas, gnb1b, gnb1a, gnb5b, gnb5a, gng3, gng7, gng10, gng12a, 120557748 [GNAS], 120548083 [GNG4], 120565360 [GNG5], 120567833 [GNG5], si:dkey-204f11.64, 120575143 [GNG12], 120547992 [GNG13])
  gnas group -> adcy2a group
  gnrhr4 -> gnb1b group; gnas group
  ghrhrl -> gnas group
  L-Noradrenaline/L-Adrenaline -> adra1d; adra2a/adra2b; adrb1
  adrb1 -> gnas group; gnai1 group
  adra2a/adra2b -> gnai1 group
  adra1d -> gnb1b group
  hcrtr2 -> gnb1b group; gnas group
  prlhr2a/120544962 [PRLHR] -> gnb1b group; gnai1 group
  hamp -| slc40a1/si:ch211-254p10.2
  Dopamine -> drd1b group (drd1b, drd1a, drd5a, 120551356 [DRD5]); drd2a group (drd2a, drd2l, drd3, drd4b, drd4a); the complex of drd1b/drd1a + drd2a/drd2l
  drd2a group -> gnai1 group
  drd1b group -> gnas group
  drd1b/drd1a -> gnb1b group
  drd1b/drd1a --- drd2a/drd2l
  agtr1b -> gnb1b group
  gnai1 group -> nos1
  avp -> avpr1aa/120553359 [AVPR1A]
  avpr1aa/120553359 [AVPR1A] -> gnas group
  mchr1a/mchr2b -> gnb1b group; gnai1 group
  oxtrb/oxtra -> gnb1b group
  igf1/igf2b -> igf1rb/igf1ra
  igf1rb/igf1ra -> si:ch211-284e13.4/si:ch73-335l21.1
  si:ch211-284e13.4/si:ch73-335l21.1 -> pik3r1 group (pik3r1, pik3r3b, pik3r2, 120560844 [PIK3R1_2_3], 120567646 [PIK3R1_2_3])
  beta-Endorphin -> oprd1b/oprd1a/oprm1
  oprd1b/oprd1a/oprm1 -> gnb1b group; gnai1 group
  jak2a/jak2b -> stat5a/120551524 [STAT5B]
  ghsra -> gnas group; gnb1b group
  alpha-Melanotropin/beta-Melanotropin/gamma-Melanotropin -> mc4r
  mc4r -> gnas group; gnai1 group; gnb1b group
  Corticotropin -> mc4r
  lhcgr -> gnas group; gnb1b group
  3',5'-Cyclic AMP -> rapgef3/rapgef4a/120567656 [RAPGEF4]
  gucy2cb/gucy2ca -> 3',5'-Cyclic GMP
  gna13b group (gna13b, gnb1b, gnb1a, gnb5b, gnb5a, gng3, gng7, gng10, gng12a, 120551355 [GNA13], 120548083 [GNG4], 120565360 [GNG5], 120567833 [GNG5], si:dkey-204f11.64, 120575143 [GNG12], 120547992 [GNG13]) -> rhoaa group (rhoaa, rhoab, 120557629 [RHOA], 120558915 [RHOA])
  jak2a/jak2b -> stat3/stat5a/120551524 [STAT5B]
  Triiodothyronine -> thrb
  vipr1b/ghrhrb -> gnas group; gnai1 group; gnb1b group
  smad1/smad5 -> smad4a/smad10a/120560549 [SMAD4]
  src/120557654 [SRC] -> pik3r1 group
  pth1r -> gnb1b group; gnas group
  adipor2/adipor1a -> appl1
  appl1 -> stk11

## Genes
  pik3r1 (120545254): phosphoinositide-3-kinase regulatory subunit alpha/beta/delta [K02649]
  120560844: phosphoinositide-3-kinase regulatory subunit alpha/beta/delta [K02649]
  pik3r3b (120565166): phosphoinositide-3-kinase regulatory subunit alpha/beta/delta [K02649]
  120567646: phosphoinositide-3-kinase regulatory subunit alpha/beta/delta [K02649]
  pik3r2 (120568184): phosphoinositide-3-kinase regulatory subunit alpha/beta/delta [K02649]
  adra1d (120563639): adrenergic receptor alpha-1D [K04137]
  adra2a (120564628): adrenergic receptor alpha-2A [K04138]
  adra2b (120560361): adrenergic receptor alpha-2B [K04139]
  adrb1 (120550979): adrenergic receptor beta-1 [K04141]
  drd1b (120544322): dopamine receptor D1 [K04144]
  drd1a (120567460): dopamine receptor D1 [K04144]
  drd2a (120553866): dopamine receptor D2 [K04145]
  drd2l (120563192): dopamine receptor D2 [K04145]
  drd3 (120552467): dopamine receptor D3 [K04146]
  drd4b (120556546): dopamine receptor D4 [K04147]
  drd4a (120564714): dopamine receptor D4 [K04147]
  agtr1b (120552552): angiotensin II receptor type 1 [K04166]
  mc4r (120551968): melanocortin 4 receptor [K04202]
  oprd1b (120561630): delta-type opioid receptor [K04213]
  oprd1a (120571368): delta-type opioid receptor [K04213]
  oprm1 (120548570): mu-type opioid receptor [K04215]
  sstr2a (120551090): somatostatin receptor 2 [K04218]
  120574465: somatostatin receptor 2 [K04218]
  120553359: arginine vasopressin receptor 1A [K04226]
  avpr1aa (120564718): arginine vasopressin receptor 1A [K04226]
  oxtrb (120556719): oxytocin receptor [K04229]
  oxtra (120558064): oxytocin receptor [K04229]
  hcrtr2 (120548547): hypocretin (orexin) receptor 2 [K04239]
  lhcgr (120547922): lutropin-choriogonadotropic hormone receptor [K04248]
  gnrhr4 (120563778): gonadotropin releasing hormone receptor 4 [K04280]
  120558426: thyrotropin-releasing hormone receptor [K04282]
  trhra (120561584): thyrotropin-releasing hormone receptor [K04282]
  trhr2 (120563431): thyrotropin-releasing hormone receptor [K04282]
  trhrb (120570807): thyrotropin-releasing hormone receptor [K04282]
  ghsra (120548806): growth hormone secretagogue receptor [K04284]
  120544962: prolactin releasing hormone receptor [K04314]
  prlhr2a (120561154): prolactin releasing hormone receptor [K04314]
  mchr1a (120567906): melanin-concentrating hormone receptor 1 [K04320]
  120555862: protein kinase A [K04345; EC 2.7.11.11]
  prkacba (120565721): protein kinase A [K04345; EC 2.7.11.11]
  prkacbb (120568853): protein kinase A [K04345; EC 2.7.11.11]
  prkacaa (120574528): protein kinase A [K04345; EC 2.7.11.11]
  gng12a (120567963): guanine nucleotide-binding protein G(I)/G(S)/G(O) subunit gamma-12 [K04347]
  120575143: guanine nucleotide-binding protein G(I)/G(S)/G(O) subunit gamma-12 [K04347]
  120567656: Rap guanine nucleotide exchange factor 4 [K04351]
  rapgef4a (120570580): Rap guanine nucleotide exchange factor 4 [K04351]
  jak2a (120545534): Janus kinase 2 [K04447; EC 2.7.10.2]
  jak2b (120560583): Janus kinase 2 [K04447; EC 2.7.10.2]
  smad4a (120545669): mothers against decapentaplegic homolog 4 [K04501]
  120560549: mothers against decapentaplegic homolog 4 [K04501]
  smad10a (120571279): mothers against decapentaplegic homolog 4 [K04501]
  120557629: Ras homolog gene family, member A [K04513]
  rhoaa (120558733): Ras homolog gene family, member A [K04513]
  120558915: Ras homolog gene family, member A [K04513]
  rhoab (120559232): Ras homolog gene family, member A [K04513]
  ins (120544176): insulin [K04526]
  gnb1b (120557546): guanine nucleotide-binding protein G(I)/G(S)/G(T) subunit beta-1 [K04536]
  gnb1a (120559600): guanine nucleotide-binding protein G(I)/G(S)/G(T) subunit beta-1 [K04536]
  gnb5b (120555557): guanine nucleotide-binding protein subunit beta-5 [K04539]
  gnb5a (120564073): guanine nucleotide-binding protein subunit beta-5 [K04539]
  gng3 (120544071): guanine nucleotide-binding protein G(I)/G(S)/G(O) subunit gamma-3 [K04540]
  120548083: guanine nucleotide-binding protein G(I)/G(S)/G(O) subunit gamma-4 [K04541]
  120565360: guanine nucleotide-binding protein G(I)/G(S)/G(O) subunit gamma-5 [K04542]
  120567833: guanine nucleotide-binding protein G(I)/G(S)/G(O) subunit gamma-5 [K04542]
  si:dkey-204f11.64 (120575061): guanine nucleotide-binding protein G(I)/G(S)/G(O) subunit gamma-5 [K04542]
  gng7 (120548847): guanine nucleotide-binding protein G(I)/G(S)/G(O) subunit gamma-7 [K04543]
  gng10 (120545934): guanine nucleotide-binding protein G(I)/G(S)/G(O) subunit gamma-10 [K04545]
  120547992: guanine nucleotide-binding protein G(I)/G(S)/G(O) subunit gamma-13-like [K04547]
  crhr2 (120568904): corticotropin releasing hormone receptor 2 [K04579]
  ghrhrl (120565985): growth hormone releasing hormone receptor [K04584]
  pth1r (120568653): parathyroid hormone receptor 1 [K04585]
  vipr1b (120552724): vasoactive intestinal peptide receptor 1 [K04589]
  ghrhrb (120564978): vasoactive intestinal peptide receptor 1 [K04589]
  gnai1 (120553403): guanine nucleotide-binding protein G(i) subunit alpha [K04630]
  gnai2b (120557159): guanine nucleotide-binding protein G(i) subunit alpha [K04630]
  120557960: guanine nucleotide-binding protein G(i) subunit alpha [K04630]
  gnai3 (120558647): guanine nucleotide-binding protein G(i) subunit alpha [K04630]
  120564328: guanine nucleotide-binding protein G(i) subunit alpha [K04630]
  120557748: guanine nucleotide-binding protein G(s) subunit alpha [K04632]
  gnas (120559756): guanine nucleotide-binding protein G(s) subunit alpha [K04632]
  120560417: guanine nucleotide-binding protein G(q) subunit alpha [K04634]
  120551355: guanine nucleotide-binding protein subunit alpha-13 [K04639]
  gna13b (120575500): guanine nucleotide-binding protein subunit alpha-13 [K04639]
  smad1 (120546164): mothers against decapentaplegic homolog 1 [K04676]
  stat3 (120574669): signal transducer and activator of transcription 3 [K04692]
  mchr2b (120566311): melanin-concentrating hormone receptor 2 [K05054]
  igf1rb (120555564): insulin-like growth factor 1 receptor [K05087; EC 2.7.10.1]
  igf1ra (120563608): insulin-like growth factor 1 receptor [K05087; EC 2.7.10.1]
  cckb (120570827): cholecystokinin [K05226]
  sst1.1 (120548684): somatostatin [K05237]
  avp (120560571): arginine vasopressin [K05242]
  crhb (120552463): corticotropin-releasing hormone [K05256]
  120554494: glucagon [K05259]
  smtla (120572420): growth hormone [K05438]
  igf1 (120553251): insulin-like growth factor 1 [K05459]
  120557654: tyrosine-protein kinase Src [K05704; EC 2.7.10.2]
  src (120558359): tyrosine-protein kinase Src [K05704; EC 2.7.10.2]
  120551356: dopamine receptor D5 [K05840]
  drd5a (120556771): dopamine receptor D5 [K05840]
  adipor2 (120553483): adiponectin receptor [K07297]
  adipor1a (120557923): adiponectin receptor [K07297]
  stk11 (120567600): serine/threonine-protein kinase 11 [K07298; EC 2.7.11.1]
  120548216: cGMP-dependent protein kinase 1 [K07376; EC 2.7.11.12]
  rapgef3 (120558515): Rap guanine nucleotide exchange factor 3 [K08014]
  adcy2a (120562643): adenylate cyclase 2 [K08042; EC 4.6.1.1]
  adcy2b (120571856): adenylate cyclase 2 [K08042; EC 4.6.1.1]
  120546775: adenylate cyclase 3 [K08043; EC 4.6.1.1]
  adcy3a (120561978): adenylate cyclase 3 [K08043; EC 4.6.1.1]
  adcy5 (120570092): adenylate cyclase 5 [K08045; EC 4.6.1.1]
  adcy7 (120556129): adenylate cyclase 7 [K08047; EC 4.6.1.1]
  si:dkey-206f10.1 (120546237): adenylate cyclase 8 [K08048; EC 4.6.1.1]
  adcy8 (120568732): adenylate cyclase 8 [K08048; EC 4.6.1.1]
  adcy9a (120552672): adenylate cyclase 9 [K08049; EC 4.6.1.1]
  120574398: adenylate cyclase 9 [K08049; EC 4.6.1.1]
  slc16a10 (120546997): MFS transporter, MCT family, solute carrier family 16 (monocarboxylic acid transporters), member 10 [K08187]
  thrb (120571979): thyroid hormone receptor beta [K08362]
  appl1 (120558104): DCC-interacting protein 13 alpha [K08733]
  120553378: solute carrier organic anion transporter family member 1C1-like [K08747]
  120551524: signal transducer and activator of transcription 5B [K11224]
  stat5a (120574668): signal transducer and activator of transcription 5B [K11224]
  gucy2cb (120551176): heat-stable enterotoxin receptor [K12320; EC 4.6.1.2]
  gucy2ca (120575089): heat-stable enterotoxin receptor [K12320; EC 4.6.1.2]
  120563179: atrial natriuretic peptide receptor 1 [K12323; EC 4.6.1.2]
  nppcl (120561915): natriuretic peptide C [K12336]
  nppc (120565753): natriuretic peptide C [K12336]
  nos1 (120561215): nitric-oxide synthase, brain [K13240; EC 1.14.13.39]
  bmpr1bb (120545173): bone morphogenetic protein receptor type-1B [K13578; EC 2.7.11.30]
  bmpr1ba (120561128): bone morphogenetic protein receptor type-1B [K13578; EC 2.7.11.30]
  igf2b (120564222): insulin-like growth factor 2 [K13769]
  si:ch211-254p10.2 (120561620): solute carrier family 40 (iron-regulated transporter), member 1 [K14685]
  slc40a1 (120570054): solute carrier family 40 (iron-regulated transporter), member 1 [K14685]
  si:ch211-284e13.4 (120544035): insulin receptor substrate 1 [K16172]
  si:ch73-335l21.1 (120573076): insulin receptor substrate 1 [K16172]
  smad5 (120566791): mothers against decapentaplegic homolog 5 [K16790]
  prkg3 (120546318): cGMP-dependent protein kinase 2 [K19477; EC 2.7.11.12]
  120547505: cGMP-dependent protein kinase 2 [K19477; EC 2.7.11.12]
  prkg2 (120560739): cGMP-dependent protein kinase 2 [K19477; EC 2.7.11.12]
  hamp (120562753): hepcidin [K23106]
